Pathway: Thiamine metabolism - Agathobacter rectalis ATCC 33656
KEGG pathway ere00730
Organism: Agathobacter rectalis ATCC 33656 (Prokaryotes > Bacteria > Clostridia > Agathobacter)
Projected from a reference pathway through KEGG orthologs, so not all of it need apply to this organism.
Class: Metabolism > Metabolism of cofactors and vitamins

Thiamine salvage pathway, HMP/HET => TMP (module M00899, complete in this genome):
1. 5-(2-Hydroxyethyl)-4-methylthiazole => 4-Methyl-5-(2-phosphooxyethyl)thiazole. ATP + 5-(2-Hydroxyethyl)-4-methylthiazole <=> ADP + 4-Methyl-5-(2-phosphooxyethyl)thiazole (R04448, EC 2.7.1.50). Catalysed by hydroxyethylthiazole kinase: EUBREC_2530.
2. New starting compound: 4-Amino-5-hydroxymethyl-2-methylpyrimidine => 4-Amino-2-methyl-5-(phosphooxymethyl)pyrimidine. ATP + 4-Amino-5-hydroxymethyl-2-methylpyrimidine <=> ADP + 4-Amino-2-methyl-5-(phosphooxymethyl)pyrimidine (R03471, EC 2.7.1.49). Catalysed by hydroxymethylpyrimidine/phosphomethylpyrimidine kinase: EUBREC_2528.
3. 4-Amino-2-methyl-5-(phosphooxymethyl)pyrimidine => 4-Amino-5-hydroxymethyl-2-methylpyrimidine diphosphate. ATP + 4-Amino-2-methyl-5-(phosphooxymethyl)pyrimidine <=> ADP + 4-Amino-5-hydroxymethyl-2-methylpyrimidine diphosphate (R04509, EC 2.7.4.7). Catalysed by hydroxymethylpyrimidine/phosphomethylpyrimidine kinase: EUBREC_2528.
4. 4-Amino-5-hydroxymethyl-2-methylpyrimidine diphosphate + 4-Methyl-5-(2-phosphooxyethyl)thiazole => Thiamin monophosphate. 4-Amino-5-hydroxymethyl-2-methylpyrimidine diphosphate + 4-Methyl-5-(2-phosphooxyethyl)thiazole <=> Diphosphate + Thiamin monophosphate (R03223, EC 2.5.1.3). Catalysed by thiamine-phosphate pyrophosphorylase: EUBREC_2529.

Thiamine biosynthesis, prokaryotes, AIR (+ DXP/tyrosine) => TMP/TPP (module M00127, partly present):
1. Sulfur-carrier protein => Adenylyl-[sulfur-carrier protein]. Reaction R07459. No gene is listed for this step.
2. Adenylyl-[sulfur-carrier protein] => Thiocarboxy-[sulfur-carrier protein]. [Enzyme]-S-sulfanylcysteine + Adenylyl-[sulfur-carrier protein] + Reduced acceptor <=> AMP + Thiocarboxy-[sulfur-carrier protein] + [Enzyme]-cysteine + Acceptor (R07461, EC 2.8.1.4). Catalysed by tRNA uracil 4-sulfurtransferase: EUBREC_1900.
3. New starting compound: L-Tyrosine => Iminoglycine. L-Tyrosine + S-Adenosyl-L-methionine + Reduced acceptor <=> Iminoglycine + 4-Cresol + 5'-Deoxyadenosine + L-Methionine + Acceptor (R10246, EC 4.1.99.19). Catalysed by 2-iminoacetate synthase: EUBREC_0223, EUBREC_0235.
4. 1-Deoxy-D-xylulose 5-phosphate + Iminoglycine + Thiocarboxy-[sulfur-carrier protein] => 2-[(2R,5Z)-2-Carboxy-4-methylthiazol-5(2H)-ylidene]ethyl phosphate. 1-Deoxy-D-xylulose 5-phosphate + Iminoglycine + Thiocarboxy-[sulfur-carrier protein] <=> 2-[(2R,5Z)-2-Carboxy-4-methylthiazol-5(2H)-ylidene]ethyl phosphate + Sulfur-carrier protein + 2 H2O (R10247, EC 2.8.1.10). Catalysed by thiazole synthase: EUBREC_0224.
5. 2-[(2R,5Z)-2-Carboxy-4-methylthiazol-5(2H)-ylidene]ethyl phosphate => 2-(2-Carboxy-4-methylthiazol-5-yl)ethyl phosphate. Reaction R09977. No gene is listed for this step.
6. New starting compound: Aminoimidazole ribotide => 4-Amino-2-methyl-5-(phosphooxymethyl)pyrimidine. Aminoimidazole ribotide + S-Adenosyl-L-methionine <=> 4-Amino-2-methyl-5-(phosphooxymethyl)pyrimidine + 5'-Deoxyadenosine + L-Methionine + Formate + CO (R03472, EC 4.1.99.17). Catalysed by phosphomethylpyrimidine synthase: EUBREC_2527.
7. 4-Amino-2-methyl-5-(phosphooxymethyl)pyrimidine => 4-Amino-5-hydroxymethyl-2-methylpyrimidine diphosphate. Reaction R04509 (EUBREC_2528), as in step 3 of module M00899.
8. 4-Amino-5-hydroxymethyl-2-methylpyrimidine diphosphate + 2-(2-Carboxy-4-methylthiazol-5-yl)ethyl phosphate => Thiamin monophosphate. 4-Amino-5-hydroxymethyl-2-methylpyrimidine diphosphate + 2-(2-Carboxy-4-methylthiazol-5-yl)ethyl phosphate <=> Thiamin monophosphate + Diphosphate + CO2 (R10712, EC 2.5.1.3). Catalysed by thiamine-phosphate pyrophosphorylase: EUBREC_2529.
9. Thiamin monophosphate => Thiamin diphosphate. Reaction R00617. No gene is listed for this step.

Further reactions:
- Thiamin monophosphate => Thiamine. Thiamin monophosphate + H2O <=> Thiamine + Orthophosphate (R02135, EC 3.1.3.100). Catalysed by ribosome biogenesis GTPase / thiamine phosphate phosphatase: EUBREC_2338.
- Thiamine => Thiamin diphosphate. ATP + Thiamine <=> AMP + Thiamin diphosphate (R00619, EC 2.7.6.2). Catalysed by thiamine pyrophosphokinase: EUBREC_2336.
- Thiamin diphosphate => Thiamin monophosphate. Thiamin diphosphate + H2O <=> Thiamin monophosphate + Orthophosphate (R00615, EC 3.6.1.-). Catalysed by ribosome biogenesis GTPase / thiamine phosphate phosphatase: EUBREC_2338.
- Thiamin diphosphate => Thiamin triphosphate. Thiamin diphosphate + ADP <=> Thiamin triphosphate + AMP (R11319, EC 2.7.4.3). Catalysed by adenylate kinase: EUBREC_0438.
- D-Glyceraldehyde 3-phosphate + Pyruvate => 1-Deoxy-D-xylulose 5-phosphate. Pyruvate + D-Glyceraldehyde 3-phosphate <=> 1-Deoxy-D-xylulose 5-phosphate + CO2 (R05636, EC 2.2.1.7). Catalysed by 1-deoxy-D-xylulose-5-phosphate synthase: EUBREC_1726, EUBREC_2209.
- [Enzyme]-cysteine + L-Cysteine => [Enzyme]-S-sulfanylcysteine. [Enzyme]-cysteine + L-Cysteine <=> [Enzyme]-S-sulfanylcysteine + L-Alanine (R07460, EC 2.8.1.7). Catalysed by cysteine desulfurase: EUBREC_0308, EUBREC_1901.

Modules complete in this genome:
- Thiamine salvage pathway, HMP/HET => TMP (M00899)
